Organism: Thermasporomyces composti. Proteins placed by automatic annotation (unreviewed entries).

Sub-pathway: 5-phospho-alpha-D-ribose 1-diphosphate from D-ribose 5-phosphate (route I)
Step 1 of 1: ribose-phosphate diphosphokinase (EC 2.7.6.1). Genes: prs (DFJ64_1096, A0A3D9V2I2)
  D-ribose 5-phosphate + ATP = 5-phospho-alpha-D-ribose 1-diphosphate + AMP + H(+) [RHEA:15609]

Pathway: 5-phospho-alpha-D-ribose 1-diphosphate biosynthesis (metabolic intermediate biosynthesis) in Thermasporomyces composti.
